A KEGG organism pathway
Organism: Acinetobacter chenhuanii (Prokaryotes > Bacteria > other Gammaproteobacteria > Acinetobacter)
Projected from a reference pathway through KEGG orthologs, so not all of it need apply to this organism.
Only part of this genome's gene assignments is listed here.

Reaction sequence 1 (genes listed for only part of it):
(1) L-Histidine => Urocanate. Reaction R01168.
(2) Urocanate => 4-Imidazolone-5-propanoate. 4-Imidazolone-5-propanoate <=> Urocanate + H2O (R02914, EC 4.2.1.49). Catalysed by urocanate hydratase: hutU (ABLB96_02255).
(3) 4-Imidazolone-5-propanoate => N-Formimino-L-glutamate. 4-Imidazolone-5-propanoate + H2O <=> N-Formimino-L-glutamate (R02288, EC 3.5.2.7). Catalysed by imidazolonepropionase: hutI (ABLB96_02240).
(4) N-Formimino-L-glutamate => N-Formyl-L-glutamate. Reaction R02286.
(5) N-Formyl-L-glutamate => L-Glutamate. Reaction R00525.
- Alternative to steps 4-5: N-Formimino-L-glutamate => L-Glutamate. N-Formimino-L-glutamate + H2O <=> L-Glutamate + Formamide (R02285, EC 3.5.3.8). Catalysed by formiminoglutamase: hutG (ABLB96_02235).

Further reactions:
- 5-Phospho-alpha-D-ribose 1-diphosphate <=> 1-(5-Phospho-D-ribosyl)-ATP. 1-(5-Phospho-D-ribosyl)-ATP + Diphosphate <=> ATP + 5-Phospho-alpha-D-ribose 1-diphosphate (R01071, EC 2.4.2.17). Catalysed by ATP phosphoribosyltransferase: hisG (ABLB96_05900).
- 3-(Imidazol-4-yl)-2-oxopropyl phosphate <=> L-Histidinol phosphate. L-Histidinol phosphate + 2-Oxoglutarate <=> 3-(Imidazol-4-yl)-2-oxopropyl phosphate + L-Glutamate (R03243, EC 2.6.1.9). Catalysed by histidinol-phosphate aminotransferase: hisC (ABLB96_05910).
- L-Histidinol => L-Histidinal. L-Histidinol + NAD+ <=> L-Histidinal + NADH + H+ (R03012, EC 1.1.1.23). Catalysed by histidinol dehydrogenase: hisD (ABLB96_05905).
- L-Histidinal => L-Histidine. L-Histidinal + H2O + NAD+ <=> L-Histidine + NADH + H+ (R01163, EC 1.1.1.23). Catalysed by histidinol dehydrogenase: hisD.
- L-Glutamate + L-Cysteine => gamma-L-Glutamyl-L-cysteine. ATP + L-Glutamate + L-Cysteine <=> ADP + Orthophosphate + gamma-L-Glutamyl-L-cysteine (R00894, EC 6.3.2.2). Catalysed by glutamate---cysteine ligase: gshA (ABLB96_02045).

This pathway is Histidine metabolism - Acinetobacter chenhuanii.
KEGG pathway achu00340
Class: Metabolism > Amino acid metabolism
